Secondary metabolism > phenolics > flavonoid biosynthesis > anthocyanidins > anthocyanidin reductase
Beta vulgaris, MapMan bin assignment (PLAZA 5.0)

Identifier: 9.2.2.10.3
Parent bin: Secondary metabolism > phenolics > flavonoid biosynthesis > anthocyanidins

Genes assigned to this bin (1):
- EL10As6g23694
